# Carbon fixation in photosynthetic organisms - Tessaracoccus lacteus
KEGG pathway tls00710
Organism: Tessaracoccus lacteus (Prokaryotes > Bacteria > Actinomycetota > Tessaracoccus)
Derived from the reference map by orthology, which does not show that the pathway is active here.
Only part of this genome's gene assignments is listed here.
Class: Metabolism > Energy metabolism

## Reductive pentose phosphate cycle (Calvin cycle) (module M00165, partly present)
Step 1: CO2 + D-Ribulose 1,5-bisphosphate => 3-Phospho-D-glycerate. Reaction R00024.
Step 2: 3-Phospho-D-glycerate => 3-Phospho-D-glyceroyl phosphate. Reaction R01512.
Step 3: 3-Phospho-D-glyceroyl phosphate => D-Glyceraldehyde 3-phosphate. D-Glyceraldehyde 3-phosphate + Orthophosphate + NAD+ <=> 3-Phospho-D-glyceroyl phosphate + NADH + H+ (R01061, EC 1.2.1.12). Catalysed by glyceraldehyde 3-phosphate dehydrogenase (phosphorylating): gap (QH948_04830).
Step 4: D-Glyceraldehyde 3-phosphate <=> Glycerone phosphate (R01015, EC 5.3.1.1). Catalysed by triosephosphate isomerase (TIM): tpiA (QH948_04840).
Step 5: D-Glyceraldehyde 3-phosphate + Glycerone phosphate => D-Fructose 1,6-bisphosphate. D-Fructose 1,6-bisphosphate <=> Glycerone phosphate + D-Glyceraldehyde 3-phosphate (R01068, EC 4.1.2.13). Catalysed by fructose-bisphosphate aldolase, class II: fbaA (QH948_12040).
Step 6: D-Fructose 1,6-bisphosphate => D-Fructose 6-phosphate. Reaction R00762.
Step 7: D-Fructose 6-phosphate + D-Glyceraldehyde 3-phosphate <=> D-Erythrose 4-phosphate + D-Xylulose 5-phosphate (R01067, EC 2.2.1.1). Catalysed by transketolase: tkt (QH948_02105), tkt (QH948_10660).
Step 8: D-Erythrose 4-phosphate + Glycerone phosphate => Sedoheptulose 1,7-bisphosphate. Sedoheptulose 1,7-bisphosphate <=> Glycerone phosphate + D-Erythrose 4-phosphate (R01829, EC 4.1.2.13). Catalysed by fructose-bisphosphate aldolase, class II: fbaA.
Step 9: From the product of step 7: D-Erythrose 4-phosphate + D-Fructose 6-phosphate => Sedoheptulose 7-phosphate + D-Glyceraldehyde 3-phosphate. Reaction R08575.
Step 10: From the product of step 8: Sedoheptulose 1,7-bisphosphate => Sedoheptulose 7-phosphate. Reaction R01845.
Step 11: Sedoheptulose 7-phosphate + D-Glyceraldehyde 3-phosphate <=> D-Ribose 5-phosphate + D-Xylulose 5-phosphate (R01641, EC 2.2.1.1). Catalysed by transketolase: tkt.
Step 12: D-Ribose 5-phosphate <=> D-Ribulose 5-phosphate (R01056, EC 5.3.1.6). Catalysed by ribose 5-phosphate isomerase B: rpiB (QH948_07415).
Step 13: From the product of step 11: D-Xylulose 5-phosphate => D-Ribulose 5-phosphate. D-Ribulose 5-phosphate <=> D-Xylulose 5-phosphate (R01529, EC 5.1.3.1). Catalysed by ribulose-phosphate 3-epimerase: rpe (QH948_07115).
Step 14: D-Ribulose 5-phosphate => D-Ribulose 1,5-bisphosphate. Reaction R01523.

## Further reactions
  Pyruvate => Phosphoenolpyruvate. ATP + Pyruvate + Orthophosphate <=> AMP + Phosphoenolpyruvate + Diphosphate (R00206, EC 2.7.9.1). Catalysed by pyruvate, orthophosphate dikinase: ppdK (QH948_13660).
